One subsystem of Vibrio_splendidus_S51_bc46_testmultiplegenomes (TheMEMOLab/SalmonMicrobialGenomeAtlas_SMGA), a genome-scale metabolic model of Vibrio splendidus: 3 reactions and 4 genes.

reaction | equation | compartment | EC | gene rule | PMID
Superoxide Dismutase | 2 H+ + 2 superoxide → Hydrogen peroxide + O2 | cytosol | 1.15.1.1 | Vibrio_splendidus_S51_bc46__testmultiplegenomes.RAST.CDS.2965 or Vibrio_splendidus_S51_bc46__testmultiplegenomes.RAST.CDS.2218 | -
hydrogen peroxide reductase (thioredoxin) | Hydrogen peroxide + Reduced thioredoxin → 2 H2O + Oxidized thioredoxin | cytosol | 1.11.1.15, 1.11.1.16 | Vibrio_splendidus_S51_bc46__testmultiplegenomes.RAST.CDS.2382 | -
Hydrogen-Peroxide:Hydrogen-Peroxide Oxidoreductase Ec:1.11.1.6 | 2 Hydrogen peroxide → 2 H2O + O2 | cytosol | - | Vibrio_splendidus_S51_bc46__testmultiplegenomes.RAST.CDS.4019 | -

Subsystem: ROS detoxification